Organism: Lutibacter oceani. Proteins placed by automatic annotation (unreviewed entries).

Sub-pathway: 1,4-dihydroxy-2-naphthoate from chorismate
Step 2 of 7: 2-succinyl-5-enolpyruvyl-6-hydroxy-3-cyclohexene-1-carboxylic-acid synthase (EC 2.2.1.9). Genes: menD (BX611_2695, A0A3D9RIW8)
  isochorismate + 2-oxoglutarate + H(+) = 5-enolpyruvoyl-6-hydroxy-2-succinyl-cyclohex-3-ene-1-carboxylate + CO2 [RHEA:25593]
Step 6 of 7: 1,4-dihydroxy-2-naphthoyl-CoA synthase (EC 4.1.3.36). Genes: menB (BX611_2691, A0A3D9RSV4)
  2-succinylbenzoyl-CoA + H(+) = 1,4-dihydroxy-2-naphthoyl-CoA + H2O [RHEA:26562]

Pathway: 1,4-dihydroxy-2-naphthoate biosynthesis (quinol/quinone metabolism) in Lutibacter oceani.
